Organism: Megasphaera cerevisiae DSM 20462. Proteins placed by automatic annotation (unreviewed entries).

Sub-pathway: 7,8-dihydroneopterin triphosphate from GTP
Step 1 of 1: GTP cyclohydrolase I (EC 3.5.4.16). Genes: folE (AB840_09245, A0A0J6WRV4)
  GTP + H2O = 7,8-dihydroneopterin 3'-triphosphate + formate + H(+) [RHEA:17473]

Pathway: 7,8-dihydroneopterin triphosphate biosynthesis (cofactor biosynthesis) in Megasphaera cerevisiae DSM 20462.
